glycolysis II (from fructose 6-phosphate) in Chlorella ohadii
Subsystem of Chlorella Ohadii GEM (fayazsoleymani/c_ohadii_GEM), a genome-scale metabolic model of Chlorella ohadii. It holds 10 reactions and 23 genes.

1. phosphoglycerate kinase;3-phosphoglycerate kinase, EC 2.7.2.3
   ATP + 3-phospho-D-glycerate -> 3-phospho-D-glyceroyl phosphate + ADP  (chloroplast)
   Genes: KAI7841103.1 or KAI7844575.1

2. triosephosphate isomerase;D-glyceraldehyde-3-phosphate aldose-ketose-isomerase;triose phosphate isomerase;triose-phosphate isomerase_cytoplasm
   D-glyceraldehyde 3-phosphate -> glycerone phosphate  (cytoplasm)
   Genes: KAI7844483.1 or KAI7844482.1

3. triosephosphate isomerase;D-glyceraldehyde-3-phosphate aldose-ketose-isomerase;triose phosphate isomerase;triose-phosphate isomerase_mitochondrion
   D-glyceraldehyde 3-phosphate -> glycerone phosphate  (mitochondrion)
   Genes: KAI7837786.1

4. phosphoglycerate enolase;phosphopyruvate hydratase, EC 4.2.1.11
   phosphoenolpyruvate + H2O -> 2-phospho-D-glycerate  (cytoplasm)
   Genes: KAI7836164.1

5. 2,3-bisphosphoglycerate-independent phosphoglycerate mutase;2,3-bisphosphoglycerate-dependent phosphoglycerate mutase;cofactor-independent phosphoglycerate mutase, EC 5.4.2.12
   2-phospho-D-glycerate -> 3-phospho-D-glycerate  (cytoplasm)
   Genes: KAI7842857.1 or KAI7837955.1 or KAI7845742.1

6. fructose-1,6-bisphosphate aldolase;D-fructose-1,6-bisphosphate D-glyceraldehyde-3-phosphate-lyase (glycerone-phosphate-forming);fructose bisphosphate aldolase;fructose-bisphosphate aldolase;D-fructose 1,6-bisphosphate aldolase, EC 4.1.2.13
   beta-D-fructose 1,6-bisphosphate -> D-glyceraldehyde 3-phosphate + glycerone phosphate  (chloroplast)
   Genes: KAI7844816.1 or KAI7838012.1 or KAI7840511.1 or KAI7838013.1 or KAI7840764.1

7. triosephosphate isomerase;D-glyceraldehyde-3-phosphate aldose-ketose-isomerase;triose phosphate isomerase;triose-phosphate isomerase
   glycerone phosphate -> D-glyceraldehyde 3-phosphate  (chloroplast)
   Genes: KAI7844483.1 or KAI7844482.1 or KAI7837786.1

8. glyceraldehyde-3-phosphate dehydrogenase;NAD-dependent glyceraldehyde-3-phosphate dehydrogenase;glyceraldehyde 3-phosphate dehydrogenase;NAD+-dependent glyceraldehyde-3-phosphate dehydrogenase_chloroplast, EC 1.2.1.12
   D-glyceraldehyde 3-phosphate + phosphate + NAD+ -> H+ + NADH + 3-phospho-D-glyceroyl phosphate  (chloroplast)
   Genes: KAI7835402.1 or KAI7839438.1 or KAI7837751.1 or KAI7835403.1

9. 6-phosphofructose kinase;6-phosphofructokinase, EC 2.7.1.11
   ATP + beta-D-fructofuranose 6-phosphate -> beta-D-fructose 1,6-bisphosphate + H+ + ADP  (chloroplast)
   Genes: KAI7838960.1

10. fructose-1,6-bisphosphatase;fructose 1,6-bisphosphatase;fructose-1,6-biphosphate phosphatase, EC 3.1.3.11
   beta-D-fructose 1,6-bisphosphate + H2O -> phosphate + beta-D-fructofuranose 6-phosphate  (chloroplast)
   Genes: KAI7838948.1 or KAI7841302.1 or (KAI7839213.1 and KAI7842573.1)